Organism: Golovinomyces cichoracearum. Proteins placed by automatic annotation (unreviewed entries).

Other members. Genes: GcM3_219016 (A0A420H7B2)

Pathway: purine nucleoside salvage (purine metabolism) in Golovinomyces cichoracearum.
